MapMan bin: Cellular respiration > oxidative phosphorylation > ATP synthase complex > membrane MF0 subcomplex > subunit A6L
Species: Sorghum bicolor
Database: MapMan bin assignment (PLAZA 5.0)
Identifier: 2.4.6.1.6
Parent bin: Cellular respiration > oxidative phosphorylation > ATP synthase complex > membrane MF0 subcomplex

Genes assigned to this bin (1):
- Sobic.K031400
